EMBL GEMs Spiroplasma cantharicola CC 1: Arginine and proline metabolism
Organism: Spiroplasma cantharicola CC 1
8 reactions and 3 genes.
The model file names no subsystems; reactions are grouped by the subsystem or pathway that their identifiers have in BiGG, VMH, KEGG or MetaCyc, so a group may be only a fragment of its pathway.

1. Aminopeptidase (pro-gly) (AMPTASEPG)
   H2O + L-Prolinylglycine -> Glycine + L-Proline  (cytosol)
   Genes: WP_053946604.1

2. Proline dehydrogenase (PROD2), EC 1.5.99.8
   Flavin adenine dinucleotide oxidized + L-Proline -> 1-Pyrroline-5-carboxylate + Flavin adenine dinucleotide reduced + H+  (cytosol)

3. Pyrroline-5-carboxylate reductase (P5CR), EC 1.5.1.2
   1-Pyrroline-5-carboxylate + 2 H+ + Nicotinamide adenine dinucleotide phosphate - reduced -> Nicotinamide adenine dinucleotide phosphate + L-Proline  (cytosol)
   Genes: WP_053946565.1

4. Pyrroline-5-carboxylate reductase(nadh) (P5CRx), EC 1.5.99.8
   1-Pyrroline-5-carboxylate + 2 H+ + Nicotinamide adenine dinucleotide - reduced -> Nicotinamide adenine dinucleotide + L-Proline  (cytosol)
   Genes: WP_053946565.1

5. Putrescine Transaminase (PTRCTA), EC 2.6.1.82
   2-Oxoglutarate + Putrescine -> 4-Aminobutanal + L-Glutamate  (cytosol)

6. Aminobutyraldehyde dehydrogenase (ABUTD), EC 1.2.1.3
   4-Aminobutanal + H2O + Nicotinamide adenine dinucleotide -> 4-Aminobutanoate + 2 H+ + Nicotinamide adenine dinucleotide - reduced  (cytosol)
   Genes: WP_053946446.1

7. Succinate-semialdehyde dehydrogenase (NAD) (SSALx), EC 1.2.1.24
   H2O + Nicotinamide adenine dinucleotide + Succinic semialdehyde -> 2 H+ + Nicotinamide adenine dinucleotide - reduced + Succinate  (cytosol)
   Genes: WP_053946446.1

8. Succinate-semialdehyde dehydrogenase (NADP) (SSALy), EC 1.2.1.79
   H2O + Nicotinamide adenine dinucleotide phosphate + Succinic semialdehyde -> 2 H+ + Nicotinamide adenine dinucleotide phosphate - reduced + Succinate  (cytosol)
   Genes: WP_053946446.1

Genes: WP_053946446.1, WP_053946604.1, WP_053946565.1